Organism: Cyanidioschyzon merolae

Inferred computationally, by protein orthology, from the curated rice pathway; names of forms and residue numbers follow that pathway's proteins.

Steps (the source gives no order):

Reaction 1: alpha-D-glucose 6-phosphate <=> fructose-6-phosphate [cytosol]
Reaction: G6P -> Fru(6)P
Compartment: cytosol
Enzyme or catalyst: glucose 6-phosphate isomerases, glucose-6-phosphate isomerase activity (EC 5.3.1.9)
Where:
  G6P = alpha-D-glucose 6-phosphate(2-)
  Fru(6)P = beta-D-fructofuranose 6-phosphate(2-)
  glucose 6-phosphate isomerases = any of CYME_CMO124C
Follows, from another pathway: Phosphoglucomutase

Reaction 2: Fructose 1,6-bisphosphate <=> dihydroxyacetone phosphate + glyceraldehyde 3-phosphate [cytosol]
Reaction: F1,6PP -> DHAP + GA3P
Compartment: cytosol
Enzyme or catalyst: fructose-bisphosphate aldolase, fructose-bisphosphate aldolase activity (EC 4.1.2.13)
Where:
  F1,6PP = beta-D-fructofuranose 1,6-bisphosphate(4-)
  DHAP = glycerone phosphate(2-)
  GA3P = D-glyceraldehyde 3-phosphate(2-)
  fructose-bisphosphate aldolase = any of CYME_CME145C
Leads on, in another pathway, to: Fructose-bisphosphatase; D-glyceraldehyde 3-phosphate <=> dihydroxyacetone phosphate

Reaction 3: 1,3-bisphospho-D-glycerate + ADP <=> 3-phosphoglycerate + ATP [cytosol]
Reaction: 1,3BPG + ADP -> 3PG + ATP
Compartment: cytosol
Enzyme or catalyst: phosphoglycerate kinase, phosphoglycerate kinase activity (EC 2.7.2.3)
Where:
  1,3BPG = 3-phosphonato-D-glyceroyl phosphate(4-)
  3PG = 3-phosphonato-D-glycerate(3-)
  phosphoglycerate kinase = any of CYME_CMJ305C
Leads on, in another pathway, to: Glyceraldehyde-3-phosphate dehydrogenase (NAD(P)) (phosphorylating)

Members (3): CYME_CME145C, CYME_CMJ305C, CYME_CMO124C

These steps make up the pathway: Cytosolic glycolysis
Plant Reactome R-CME-1119570; GO: glycolytic process (GO:0006096)

Part of: Carbohydrate metabolism